# beta-Lactam resistance - Cysteiniphilum sp. QT6929
KEGG pathway cys01501
Organism: Cysteiniphilum sp. QT6929 (Prokaryotes > Bacteria > other Gammaproteobacteria > Cysteiniphilum)
Genes are placed on KEGG's reference pathway by orthology. The organism may not use every step.
Class: Human Diseases > Drug resistance: antimicrobial

Interactions and regulation (reference wiring, genes placed by orthology):
- beta-Lactam antibiotics inhibits NYP54_11080 [ftsI]/NYP54_11365 [ftsI] and the complex of NYP54_03960 [acrB] + NYP54_03955 [acrA]/NYP54_10825 [acrA] + NYP54_04790 [tolC]/NYP54_06710 [tolC].
- beta-Lactam antibiotics indirectly activates NYP54_06405 [ampG] and NYP54_02590 [oppA] group (NYP54_02590 [oppA], NYP54_02585 [oppB], NYP54_02580 [oppC], NYP54_02575 [oppD], NYP54_02570 [oppF]).
- NYP54_02590 [oppA] group indirectly activates nagZ.
- NYP54_06405 [ampG] indirectly activates nagZ.

Genes:
- NYP54_06405: MFS transporter [K08218]
- nagZ (NYP54_03070): beta-N-acetylhexosaminidase [K01207; EC 3.2.1.52]
- NYP54_02590: peptide ABC transporter substrate-binding protein [K15580]
- NYP54_02585: ABC transporter permease subunit [K15581]
- NYP54_02580: ABC transporter permease [K15582]
- NYP54_02575: ATP-binding cassette domain-containing protein [K15583]
- NYP54_02570: dipeptide ABC transporter ATP-binding protein [K10823]
- NYP54_03955: efflux RND transporter periplasmic adaptor subunit [K03585]
- NYP54_10825: efflux RND transporter periplasmic adaptor subunit [K03585]
- NYP54_03960: efflux RND transporter permease subunit [K18138]
- NYP54_04790: TolC family outer membrane protein [K12340]
- NYP54_06710: TolC family protein [K12340]
- NYP54_11080: penicillin-binding protein 2 [K03587; EC 3.4.16.4]
- NYP54_11365: penicillin-binding protein 2 [K03587; EC 3.4.16.4]
